Selenocysteinyl-tRNA(Sec) biosynthesis in Vagococcus lutrae LBD1

Class: Aminoacyl-tRNA biosynthesis. Proteins placed by automatic annotation (unreviewed entries).

Sub-pathway: L-seryl-tRNA(Sec) from L-serine and tRNA(Sec)
Step 1 of 1: serine--tRNA ligase (EC 6.1.1.11). Genes: serS (T233_01581, V6Q9C8)
  tRNA(Ser) + L-serine + ATP = L-seryl-tRNA(Ser) + AMP + diphosphate + H(+) [RHEA:12292]
  tRNA(Sec) + L-serine + ATP = L-seryl-tRNA(Sec) + AMP + diphosphate + H(+) [RHEA:42580]
